A KEGG organism pathway
Organism: Hoylesella buccalis (Prokaryotes > Bacteria > Bacteroidota > Hoylesella)
Genes are placed on KEGG's reference pathway by orthology. The organism may not use every step.

[Reaction sequence 1]
Step 1: Glycine + Lipoylprotein <=> [Protein]-S8-aminomethyldihydrolipoyllysine + CO2 (R03425, EC 1.4.4.2). Catalysed by glycine cleavage system P protein (glycine dehydrogenase) subunit 1: gcvPA (LK429_12305); glycine cleavage system P protein (glycine dehydrogenase) subunit 2: gcvPB (LK429_12310).
Step 2: [Protein]-S8-aminomethyldihydrolipoyllysine + Tetrahydrofolate <=> Dihydrolipoylprotein + 5,10-Methylenetetrahydrofolate + Ammonia (R04125, EC 2.1.2.10). Catalysed by glycine cleavage system T protein (aminomethyltransferase): gcvT (LK429_12295).
Step 3: Dihydrolipoylprotein => Lipoylprotein. Dihydrolipoylprotein + NAD+ <=> Lipoylprotein + NADH + H+ (R03815, EC 1.8.1.4). Catalysed by dihydrolipoyl dehydrogenase: lpdA (LK429_12315).
Step 4: From the substrate of step 2: Glycine + Tetrahydrofolate => Ammonia + 5,10-Methylenetetrahydrofolate. Glycine + Tetrahydrofolate + NAD+ <=> 5,10-Methylenetetrahydrofolate + Ammonia + CO2 + NADH + H+ (R01221, EC 1.4.1.27). Catalysed by glycine cleavage system P protein (glycine dehydrogenase) subunit 1: gcvPA; glycine cleavage system P protein (glycine dehydrogenase) subunit 2: gcvPB; dihydrolipoyl dehydrogenase: lpdA; glycine cleavage system T protein (aminomethyltransferase): gcvT; glycine cleavage system H protein: gcvH (LK429_12300).

[Reaction sequence 2 (genes listed for only part of it)]
Step 1: L-Aspartate => 4-Phospho-L-aspartate. ATP + L-Aspartate <=> ADP + 4-Phospho-L-aspartate (R00480, EC 2.7.2.4). Catalysed by aspartate kinase: LK429_11310; bifunctional aspartokinase / homoserine dehydrogenase 1: thrA (LK429_12280).
Step 2: 4-Phospho-L-aspartate => L-Aspartate 4-semialdehyde. L-Aspartate 4-semialdehyde + Orthophosphate + NADP+ <=> 4-Phospho-L-aspartate + NADPH + H+ (R02291, EC 1.2.1.11). Catalysed by aspartate-semialdehyde dehydrogenase: LK429_06170.
Step 3: L-Aspartate 4-semialdehyde <=> L-Homoserine. L-Homoserine + NAD+ <=> L-Aspartate 4-semialdehyde + NADH + H+ (R01773, EC 1.1.1.3). Catalysed by bifunctional aspartokinase / homoserine dehydrogenase 1: thrA. Alternatively: L-Homoserine + NADP+ <=> L-Aspartate 4-semialdehyde + NADPH + H+ (R01775, EC 1.1.1.3). Catalysed by bifunctional aspartokinase / homoserine dehydrogenase 1: thrA.
Step 4: L-Homoserine => O-Phospho-L-homoserine. Reaction R01771. No gene is listed for this step.
Step 5: O-Phospho-L-homoserine => L-Threonine. Reaction R01466. No gene is listed for this step.

[Reaction sequence 3 (genes listed for only part of it)]
Step 1: 3-Phospho-D-glycerate <=> 3-Phosphonooxypyruvate. 3-Phospho-D-glycerate + NAD+ <=> 3-Phosphonooxypyruvate + NADH + H+ (R01513, EC 1.1.1.95). Catalysed by D-3-phosphoglycerate dehydrogenase / 2-oxoglutarate reductase: LK429_12705.
Step 2: 3-Phosphonooxypyruvate <=> O-Phospho-L-serine. O-Phospho-L-serine + 2-Oxoglutarate <=> 3-Phosphonooxypyruvate + L-Glutamate (R04173, EC 2.6.1.52). Catalysed by phosphoserine aminotransferase: serC (LK429_12710).
Step 3: O-Phospho-L-serine => L-Serine. Reaction R00582. No gene is listed for this step.

[Further reactions]
* Glycine <=> L-Serine. 5,10-Methylenetetrahydrofolate + Glycine + H2O <=> Tetrahydrofolate + L-Serine (R00945, EC 2.1.2.1). Catalysed by glycine hydroxymethyltransferase: LK429_11860.
* L-Serine => Pyruvate. L-Serine <=> Pyruvate + Ammonia (R00220, EC 4.3.1.17). Catalysed by L-serine dehydratase: LK429_12005.
* Glycine <=> L-2-Amino-3-oxobutanoic acid. Acetyl-CoA + Glycine <=> CoA + L-2-Amino-3-oxobutanoic acid (R00371, EC 2.3.1.29). Catalysed by glycine C-acetyltransferase: kbl (LK429_05495).
* L-Serine => Phosphatidylserine. CDP-diacylglycerol + L-Serine <=> CMP + Phosphatidylserine (R01800, EC 2.7.8.8). Catalysed by CDP-diacylglycerol---serine O-phosphatidyltransferase: LK429_08125.
* L-Serine => L-Tryptophan. L-Serine + Indoleglycerol phosphate <=> L-Tryptophan + D-Glyceraldehyde 3-phosphate + H2O (R02722, EC 4.2.1.20). Catalysed by tryptophan synthase beta chain: LK429_01880.
* D-Glycerate <=> Hydroxypyruvate. D-Glycerate + NAD+ <=> Hydroxypyruvate + NADH + H+ (R01388, EC 1.1.1.29). Catalysed by glycerate dehydrogenase: LK429_00965.
* 2-Phospho-D-glycerate <=> 3-Phospho-D-glycerate (R01518, EC 5.4.2.12). Catalysed by 2,3-bisphosphoglycerate-independent phosphoglycerate mutase: gpmI (LK429_02060).

Name of this pathway: Glycine, serine and threonine metabolism - Hoylesella buccalis
KEGG pathway pbuc00260
Class: Metabolism > Amino acid metabolism

[Modules complete in this genome]
* Glycine cleavage system (M00621)
